CTP biosynthesis via de novo pathway in Thermoanaerobacterium thermosaccharolyticum DSM 571

Class: Pyrimidine metabolism. Proteins placed by automatic annotation (unreviewed entries).

Sub-pathway: UDP from UMP (UMPK route)
Step 1 of 1: UMP kinase (EC 2.7.4.22). Genes: pyrH (Tthe_1423, D9TM93)
  UMP + ATP = UDP + ADP [RHEA:24400]

Sub-pathway: CTP from UDP
Step 2 of 2: CTP synthase (glutamine hydrolyzing) (EC 6.3.4.2). Genes: pyrG (Tthe_2587, D9TM60)
  UTP + L-glutamine + ATP + H2O = CTP + L-glutamate + ADP + phosphate + 2 H(+) [RHEA:26426]
  L-glutamine + H2O = L-glutamate + NH4(+) [RHEA:15889]
  UTP + NH4(+) + ATP = CTP + ADP + phosphate + 2 H(+) [RHEA:16597]
